Organism: Punica granatum
Source: MapMan bin assignment (PLAZA 5.0)

Genes assigned to this bin (1):
- PGR042G1130

MapMan bin: RNA processing > pre-mRNA splicing > U12-type-intron-specific minor spliceosome > U11/U12 small nuclear ribonucleoprotein particle (snRNP) > protein factor (U11/U12-65K)
Identifier: 16.2.4.2.4
Parent bin: RNA processing > pre-mRNA splicing > U12-type-intron-specific minor spliceosome > U11/U12 small nuclear ribonucleoprotein particle (snRNP)
